Pathway: Inositol phosphate metabolism - Gardnerella swidsinskii
KEGG pathway gsw00562
Organism: Gardnerella swidsinskii (Prokaryotes > Bacteria > Actinomycetota > Gardnerella)
Derived from the reference map by orthology, which does not show that the pathway is active here.
Class: Metabolism > Carbohydrate metabolism

Reactions:
  1D-myo-Inositol 3-phosphate => myo-Inositol. 1D-myo-Inositol 3-phosphate + H2O <=> myo-Inositol + Orthophosphate (R01187, EC 3.1.3.25). Catalysed by myo-inositol-1(or 4)-monophosphatase: K9E37_01095.
  Inositol 1-phosphate => myo-Inositol. Inositol 1-phosphate + H2O <=> myo-Inositol + Orthophosphate (R01185, EC 3.1.3.25). Catalysed by myo-inositol-1(or 4)-monophosphatase: K9E37_01095.
  Glycerone phosphate => D-Glyceraldehyde 3-phosphate. D-Glyceraldehyde 3-phosphate <=> Glycerone phosphate (R01015, EC 5.3.1.1). Catalysed by triosephosphate isomerase (TIM): tpiA (K9E37_01145).
  1D-myo-Inositol 3-phosphate => 1-Phosphatidyl-1D-myo-inositol 3-phosphate. 1D-myo-Inositol 3-phosphate + CDP-diacylglycerol <=> 1-Phosphatidyl-1D-myo-inositol 3-phosphate + CMP (R13328, EC 2.7.8.-). Catalysed by phosphatidylinositol phosphate synthase: K9E37_00855.
  myo-Inositol 4-phosphate => myo-Inositol. myo-Inositol 4-phosphate + H2O <=> myo-Inositol + Orthophosphate (R01186, EC 3.1.3.25). Catalysed by myo-inositol-1(or 4)-monophosphatase: K9E37_01095.
  D-Glucose 6-phosphate <=> 1D-myo-Inositol 3-phosphate (R07324, EC 5.5.1.4). Catalysed by myo-inositol-1-phosphate synthase: K9E37_02790.
